One subsystem of EMBL GEMs Sulfobacillus thermosulfidooxidans DSM 9293, a genome-scale metabolic model of Sulfobacillus thermosulfidooxidans DSM 9293: 3 reactions and 4 genes.
The model file names no subsystems; reactions are grouped by the subsystem or pathway that their identifiers have in BiGG, VMH, KEGG or MetaCyc, so a group may be only a fragment of its pathway.

- 4-Hydroxybutanoyl-CoA → H2O + Vinylacetyl-CoA in the cytosol. 4-hydroxybutanoyl-CoA dehydratase, encoded by WP_084661033.1.
- NAD+ + R R 2 3 Butanediol ⇌ H+ + NADH + R Acetoin in the cytosol. R R  butanediol dehydrogenase (EC 1.1.1.4), encoded by WP_084661163.1 or WP_084661990.1.
- CO2 + H2O ⇌ H+ + Bicarbonate in the cytosol. HCO3 equilibration reaction (EC 4.2.1.1), encoded by WP_020376002.1 (can also be spontaneous).

Genes: WP_084661033.1, WP_084661163.1, WP_084661990.1, WP_020376002.1

Subsystem: Butanoate metabolism